# Protein modification > phosphorylation > TKL protein kinase superfamily > protein kinase (LRR-I)

Organism: Brassica napus
Source: MapMan bin assignment (PLAZA 5.0)

Genes assigned to this bin (17):
A06p38940, A03p20410, C09p61380, C09p44930, C02p16850, A10p23290, C03p24000, A05p08770, A10p11830, C07p39390, A03p42210, C04p10890, C06p42320, A03p14550, A07p34260, C03p17010, C03p51660

Identifier: 18.4.1.1
Parent bin: Protein modification > phosphorylation > TKL protein kinase superfamily
